Multi-process regulation > Rop-GTPase regulatory system > GTPase interactive protein kinase (NCRK)
Triticum dicoccoides, MapMan bin assignment (PLAZA 5.0)

Identifier: 27.4.6
Parent bin: Multi-process regulation > Rop-GTPase regulatory system

Genes assigned to this bin (2):
- TRIDC6AG003380
- TRIDC6BG004910
